Organism: Rhodamnia argentea. Proteins placed by automatic annotation (unreviewed entries).

Member: 3-hydroxyisobutyrate dehydrogenase (EC 1.1.1.31). Genes: LOC115756681 (A0A8B8QYV1)
  3-hydroxy-2-methylpropanoate + NAD(+) = 2-methyl-3-oxopropanoate + NADH + H(+) [RHEA:17681]

Pathway: L-valine degradation (amino-acid degradation) in Rhodamnia argentea.
